Exchange and demand reactions in Necropsobacter massiliensis FF6
Subsystem of EMBL GEMs Necropsobacter massiliensis FF6, a genome-scale metabolic model of Necropsobacter massiliensis FF6. It holds 242 reactions.

Boundary reactions, extracellular space, both ways: D-Glucose; H2O; 1,4-alpha-D-glucan; 2',3'-Cyclic AMP; 2',3'-Cyclic CMP; 2',3'-Cyclic GMP; 2',3'-Cyclic UMP; H+; 2-Phosphoglycolate; D-Glycerate 2-phosphate; L-Leucine; 3'-AMP; 3'-cmp; 3'-GMP; 3-Hydroxypropanoate; L-alanine-D-glutamate-meso-2,6-diaminoheptanedioate; 3-Phospho-D-glycerate; 3'-UMP; 4-Hydroxyphenylacetaldehyde; L-Alanine; Chloride; L-alanine-D-glutamate-meso-2,6-diaminoheptanedioate-D-alanine; L-Arabinose; L Arabinitol; 4-Aminobutanoate; Acetoacetate; Acetaldehyde; N-Acetyl-D-galactosamine 1-phosphate; N-Acetyl-D-glucosamine 1-phosphate; N-Acetyl-D-glucosamine; Acetate; Choline; N-Acetyl-D-mannosamine; N-Acetylneuraminate; Phosphate; Adenosine; Inosine; Ammonium; Adenine; Agmatine; L-Malate; D-Alanyl-D-alanine; L-Asparagine; L-Cysteine; D-Alanine; L-Glutamine; Glycine; L-Serine; L-Threonine; L-Arginine; AMP; Cys-Gly; Maltose; Maltotriose; N-Acetyl-D-glucosamine(anhydrous)N-Acetylmuramic acid; D Arabinose; Fe3+; Ornithine; L-Ascorbate; L-Aspartate; Potassium; L-Proline; Methanol; Butanesulfonate; Butyrate (n-C4:0); Calcium; N,N'-diacetylchitobiose; Magnesium; Mn2+; Co2+; Zinc; Succinate; Formate; Cold adapted KDO(2)-lipid (A); CMP; CO2; Core oligosaccharide lipid A; L-Carnitine; Cu2+; Cu+; Hydrogen cyanide; O2; L-Glutamate; Cytidine; Deoxyadenosine; Deoxyinosine; DAMP; Decanoate (n-C10:0); DCMP; Deoxycytidine; Dodecanoate (n-C12:0); DGMP; Deoxyguanosine; DIMP; D-Lactate; Dimethyl sulfide; Dimethyl sulfoxide; Deoxyribose; DTMP; DUMP; Deoxyuridine; 1-deoxy-D-xylulose; Phosphoethanolamine KDO(2)-lipid (A); D-Galacturonate; Hexadecanoate (n-C16:0); Hexadecenoate (n-C16:1); Octadecanoate (n-C18:0); Octadecenoate (n-C18:1); Tetradecanoate (n-C14:0); Ethanolamine; Ethanol; H2; Formaldehyde; Fe2+; Fe(III)hydroxamate; Fe(III)hydoxamate, unloaded; Enterochelin; Fe-enterobactin; D-Fructose; L-Fucose; Fumarate; D-Glucose 1-phosphate; Sn-Glycero-3-phosphocholine; Sn-Glycero-3-phosphoethanolamine; Glycerophosphoglycerol; Sn-Glycero-3-phospho-1-inositol; Glycerophosphoserine; Alpha-D-Galactose 1-phosphate; D-Galactose; Beta D-Galactose; D-Galactonate; Galactitol; D-Glucosamine; Reduced glutathione; D-Gluconate; D-Glucuronate 1-phosphate; D-Glucuronate; Glycerol 3-phosphate; D-Glyceraldehyde; Glycine betaine; Glycerol 2-phosphate; (R)-Glycerate; Glycolate; Glycerol; GMP; Guanosine; Hydrogen peroxide; Hydrogen sulfide; Protoheme; L-Histidine.

Boundary reactions, extracellular space, both ways: 4-Hydroxyphenylacetate; Hypoxanthine; Hexanoate (n-C6:0); Isocitrate; L-Isoleucine; IMP; Indole; Myo-Inositol; KDO(2)-lipid IV(A); Lactose; L-alanine-L-glutamate; KDO(2)-lipid (A); L-Lactate; Maltohexaose; Maltopentaose; Maltotetraose; D-Mannose; Melibiose; L-Methionine; Molybdate; Nitrous oxide; Nitrogen; Nicotinate; NMN; Nitrite; UMP; N Ribosylnicotinamide C11H15N2O5; Nitrate; Nitric oxide; Uridine; Octanoate (n-C8:0); Orotate; Phenylacetaldehyde; Phosphoenolpyruvate; (R)-Pantothenate; Propanal; Propionate (n-C3:0); Phenylpropanoate; L-Prolinylglycine; O-Phospho-L-serine; Putrescine; Pyruvate; Quinate; UDPglucose; Sulfate; Urate; L-Tryptophan; L-Tyrosine; L-Valine; Alpha-D-Ribose 5-phosphate; Raffinose; Spermidine; Thiocyanate; UDPgalactose; Urea; D-Ribose; Salmochelin-S4-Fe-III; Salmochelin-SX; Sulfite; Sulfur; Sucrose; D-tartrate; Tetrathionate; Thiamin; Thymidine; Thymine; L-Threonine O-3-phosphate; Trimethylamine; Trimethylamine N-oxide; Trehalose; Thiosulfate; Tetradecenoate (n-C14:1); Tyramine; Phosphotyrosine; UDP-N-acetyl-D-glucosamine; UDP-N-acetyl-D-galactosamine; UDP-D-glucuronate; Uracil; Vanillin; Vanillate; Xanthine; Xanthosine 5'-phosphate; Xanthosine; D-Xylose; L-Xylulose.

Boundary reactions, cytosol, leaves the system: 2-Octaprenyl-6-hydroxyphenol; 4-Hydroxy-benzyl alcohol; 5'-deoxyribose; Bis-molybdopterin guanine dinucleotide; 4-hydroxy-5-methyl-3(2H)-furanone; Lipoate (protein bound); Siroheme.